Pentose phosphate pathway in Alistipes onderdonkii ERR2221102
Subsystem of AGORA2 Alistipes onderdonkii ERR2221102, a genome-scale metabolic model of Alistipes onderdonkii ERR2221102, version 2.01. It holds 13 reactions and 17 genes.

1. Deoxyribokinase, EC 2.7.1.15
   ATP + 2-deoxy-D-ribose → 2-deoxy-D-ribose 5-phosphate(2-) + ADP + H+  (cytosol)
   Genes: ERR2221102.contigs.RAST.CDS.1564

2. 2-Deoxy-D-ribose-5-phosphate acetaldehyde-lyase, EC 4.1.2.4
   2-deoxy-D-ribose 5-phosphate(2-) ⇌ Acetaldehyde + Glyceraldehyde 3-phosphate  (cytosol)
   Genes: ERR2221102.contigs.RAST.CDS.2249

3. Transaldolase, EC 2.2.1.2
   Glyceraldehyde 3-phosphate + Sedoheptulose 7-phosphate ⇌ D-Erythrose 4-phosphate + D-Fructose 6-phosphate  (cytosol)
   Genes: ERR2221102.contigs.RAST.CDS.87 or ERR2221102.contigs.RAST.CDS.468 or ERR2221102.contigs.RAST.CDS.32 or ERR2221102.contigs.RAST.CDS.11 or ERR2221102.contigs.RAST.CDS.467 or ERR2221102.contigs.RAST.CDS.153

4. Sedoheptulose 1,7-bisphosphate D-glyceraldehyde-3-phosphate-lyase, EC 4.1.2.13
   Sedoheptulose 1,7-bisphosphate ⇌ Dihydroxyacetone phosphate + D-Erythrose 4-phosphate  (cytosol)
   Genes: ERR2221102.contigs.RAST.CDS.2402 or ERR2221102.contigs.RAST.CDS.2722

5. Transketolase, EC 2.2.1.1
   D-Erythrose 4-phosphate + D-xylulose 5-phosphate(2-) ⇌ D-Fructose 6-phosphate + Glyceraldehyde 3-phosphate  (cytosol)
   Genes: ERR2221102.contigs.RAST.CDS.3062

6. Transketolase, EC 2.2.1.1
   alpha-D-Ribose 5-phosphate + D-xylulose 5-phosphate(2-) ⇌ Glyceraldehyde 3-phosphate + Sedoheptulose 7-phosphate  (cytosol)
   Genes: ERR2221102.contigs.RAST.CDS.3062

7. ATPSedoheptulose 7-phosphate 1-phosphotransferase, EC 2.7.1.11
   ATP + Sedoheptulose 7-phosphate → ADP + H+ + Sedoheptulose 1,7-bisphosphate  (cytosol)
   Genes: ERR2221102.contigs.RAST.CDS.1185 or ERR2221102.contigs.RAST.CDS.1565

8. Ribokinase, EC 2.7.1.15
   ATP + D-ribose → ADP + H+ + alpha-D-Ribose 5-phosphate  (cytosol)
   Genes: ERR2221102.contigs.RAST.CDS.1564

9. Phosphoribosylpyrophosphate Synthetase, EC 2.7.6.1
   ATP + alpha-D-Ribose 5-phosphate ⇌ AMP + H+ + 5-Phospho-alpha-D-ribose 1-diphosphate  (cytosol)
   Genes: ERR2221102.contigs.RAST.CDS.513

10. Ribose-5-Phosphate Isomerase, EC 5.3.1.6
   alpha-D-Ribose 5-phosphate ⇌ D-ribulose 5-phosphate(2-)  (cytosol)
   Genes: ERR2221102.contigs.RAST.CDS.657

11. Ribulose 5-Phosphate 3-Epimerase, EC 5.1.3.1
   D-ribulose 5-phosphate(2-) ⇌ D-xylulose 5-phosphate(2-)  (cytosol)
   Genes: ERR2221102.contigs.RAST.CDS.628

12. D-Ribulokinase, EC 2.7.1.47
   ATP + D-ribulose → ADP + H+ + D-ribulose 5-phosphate(2-)  (cytosol)
   Genes: ERR2221102.contigs.RAST.CDS.2754

13. L-ribulokinase (L-ribulose), EC 2.7.1.16
   ATP + L-Ribulose → ADP + H+ + L-Ribulose 5-phosphate  (cytosol)
   Genes: ERR2221102.contigs.RAST.CDS.2754

Genes: ERR2221102.contigs.RAST.CDS.1564, ERR2221102.contigs.RAST.CDS.2249, ERR2221102.contigs.RAST.CDS.2402, ERR2221102.contigs.RAST.CDS.2722, ERR2221102.contigs.RAST.CDS.1185, ERR2221102.contigs.RAST.CDS.1565, ERR2221102.contigs.RAST.CDS.513, ERR2221102.contigs.RAST.CDS.2754, ERR2221102.contigs.RAST.CDS.628, ERR2221102.contigs.RAST.CDS.657, ERR2221102.contigs.RAST.CDS.87, ERR2221102.contigs.RAST.CDS.468, ERR2221102.contigs.RAST.CDS.32, ERR2221102.contigs.RAST.CDS.11, ERR2221102.contigs.RAST.CDS.467, ERR2221102.contigs.RAST.CDS.153, ERR2221102.contigs.RAST.CDS.3062